Organism: Homo sapiens

Components:
1. FDXR (NADPH:adrenodoxin oxidoreductase, mitochondrial, UniProt P22570)
2. PPOX (Protoporphyrinogen oxidase, UniProt P50336)
3. PDPR (Pyruvate dehydrogenase phosphatase regulatory subunit, mitochondrial, UniProt Q8NCN5)

hu.MAP: huMAP3_08617.1
Evidence: machine learning method evidence used in automatic assertion (ECO:0008004)

Complex: Predicted complex FDXR-PDPR-PPOX
Complex Portal accession: CPX-15248